# External stimuli response > pathogen > defense mechanisms > systemic acquired resistance (SAR) > regulatory protein (NPR1)

Organism: Triticum aestivum
Source: MapMan bin assignment (PLAZA 5.0)

Genes assigned to this bin (5):
TraesCS4A03G1182600 TraesCS7D03G0041900 LOC123060358 LOC123077414 LOC123068888

Identifier: 26.9.3.1.1
Parent bin: External stimuli response > pathogen > defense mechanisms > systemic acquired resistance (SAR)
